A KEGG organism pathway
Organism: Planococcus maritimus (Prokaryotes > Bacteria > Bacilli > Planococcus)
Genes are placed on KEGG's reference pathway by orthology. The organism may not use every step.
Only part of this genome's gene assignments is listed here.

[Reaction sequence 1]
(1) L-Arginine => Agmatine. L-Arginine <=> Agmatine + CO2 (R00566, EC 4.1.1.19). Catalysed by arginine decarboxylase: BBI11_11335.
(2) Agmatine => Putrescine. Agmatine + H2O <=> Putrescine + Urea (R01157, EC 3.5.3.11). Catalysed by agmatinase: BBI11_14045.
(3) New starting compound: S-Adenosyl-L-methionine => S-Adenosylmethioninamine. S-Adenosyl-L-methionine + H+ <=> S-Adenosylmethioninamine + CO2 (R00178, EC 4.1.1.50). Catalysed by S-adenosylmethionine decarboxylase: BBI11_07495.
(4) S-Adenosylmethioninamine + Putrescine => Spermidine. S-Adenosylmethioninamine + Putrescine <=> 5'-Methylthioadenosine + Spermidine (R01920, EC 2.5.1.16). Catalysed by spermidine synthase: BBI11_14050.

[Reaction sequence 2]
(1) L-Ornithine <=> L-Glutamate 5-semialdehyde. L-Ornithine + 2-Oxoglutarate <=> L-Glutamate 5-semialdehyde + L-Glutamate (R00667, EC 2.6.1.13). Catalysed by ornithine--oxo-acid transaminase: BBI11_06825.
(2) L-Glutamate 5-semialdehyde <=> (S)-1-Pyrroline-5-carboxylate. L-Glutamate 5-semialdehyde <=> (S)-1-Pyrroline-5-carboxylate + H2O (R03314). Non-enzymatic.
(3) (S)-1-Pyrroline-5-carboxylate <=> L-Proline. L-Proline + NAD+ <=> (S)-1-Pyrroline-5-carboxylate + NADH + H+ (R01248, EC 1.5.1.2). Catalysed by pyrroline-5-carboxylate reductase: BBI11_09230. Alternatively: L-Proline + NADP+ <=> (S)-1-Pyrroline-5-carboxylate + NADPH + H+ (R01251, EC 1.5.1.2). Catalysed by pyrroline-5-carboxylate reductase: BBI11_09230.
(4) L-Proline => (S)-1-Pyrroline-5-carboxylate. L-Proline + Quinone <=> (S)-1-Pyrroline-5-carboxylate + Hydroquinone (R01253, EC 1.5.5.2). Catalysed by proline dehydrogenase: BBI11_02505, BBI11_02540.

[Reaction sequence 3]
(1) L-Glutamate => L-Glutamyl 5-phosphate. ATP + L-Glutamate <=> ADP + L-Glutamyl 5-phosphate (R00239, EC 2.7.2.11). Catalysed by glutamate 5-kinase: BBI11_00360.
(2) L-Glutamyl 5-phosphate => L-Glutamate 5-semialdehyde. L-Glutamate 5-semialdehyde + Orthophosphate + NADP+ <=> L-Glutamyl 5-phosphate + NADPH + H+ (R03313, EC 1.2.1.41). Catalysed by glutamate-5-semialdehyde dehydrogenase: BBI11_00355.
(3) L-Glutamate 5-semialdehyde <=> (S)-1-Pyrroline-5-carboxylate. L-Glutamate 5-semialdehyde <=> (S)-1-Pyrroline-5-carboxylate + H2O (R03314). Non-enzymatic.
(4) (S)-1-Pyrroline-5-carboxylate <=> L-Proline. Reaction R01251 (BBI11_09230), as in step 3 of reaction sequence 2.

[Further reactions]
  N4-Acetylaminobutanal => 4-Acetamidobutanoate. N4-Acetylaminobutanal + NAD+ + H2O <=> 4-Acetamidobutanoate + NADH + H+ (R05050, EC 1.2.1.3). Catalysed by aldehyde dehydrogenase (NAD+): BBI11_11535.
  L-Glutamate 5-semialdehyde => L-Glutamate. L-Glutamate 5-semialdehyde + NADP+ + H2O <=> L-Glutamate + NADPH + H+ (R13148, EC 1.2.1.88). Catalysed by 1-pyrroline-5-carboxylate dehydrogenase: BBI11_06820.
  L-Arginine => L-Ornithine. L-Arginine + H2O <=> L-Ornithine + Urea (R00551, EC 3.5.3.1). Catalysed by arginase: BBI11_01785.
  N(omega)-Hydroxyarginine => Nitric oxide. 2 N(omega)-Hydroxyarginine + Reduced flavodoxin + 2 Oxygen <=> 2 L-Citrulline + 2 Nitric oxide + Oxidized flavodoxin + 2 H2O (R11713, EC 1.14.14.47). Catalysed by nitric-oxide synthase, bacterial: BBI11_14730.
  4-Guanidinobutanamide => 4-Guanidinobutanoate. 4-Guanidinobutanamide + H2O <=> 4-Guanidinobutanoate + Ammonia (R03180, EC 3.5.1.4). Catalysed by amidase: BBI11_00115, BBI11_04300, BBI11_05625, BBI11_15010.
  L-Arginine => N(omega)-Hydroxyarginine. 2 L-Arginine + 2 Reduced flavodoxin + 2 Oxygen <=> 2 N(omega)-Hydroxyarginine + 2 Oxidized flavodoxin + 2 H2O (R11712, EC 1.14.14.47). Catalysed by nitric-oxide synthase, bacterial: BBI11_14730.
  4-Aminobutyraldehyde => 4-Aminobutanoate. 4-Aminobutyraldehyde + NADP+ + H2O <=> 4-Aminobutanoate + NADPH + H+ (R01986, EC 1.2.1.3). Catalysed by aldehyde dehydrogenase (NAD+): BBI11_11535.
  4-Aminobutyraldehyde => 4-Aminobutanoate. 4-Aminobutyraldehyde + NAD+ + H2O <=> 4-Aminobutanoate + NADH + H+ (R02549, EC 1.2.1.3). Catalysed by aldehyde dehydrogenase (NAD+): BBI11_11535.
  L-Glutamate 5-semialdehyde => L-Glutamate. L-Glutamate 5-semialdehyde + NAD+ + H2O <=> L-Glutamate + NADH + H+ (R00245, EC 1.2.1.88). Catalysed by 1-pyrroline-5-carboxylate dehydrogenase: BBI11_06820.
  (S)-1-Pyrroline-5-carboxylate => L-Glutamate. (S)-1-Pyrroline-5-carboxylate + NAD+ + 2 H2O <=> L-Glutamate + NADH + H+ (R00707, EC 1.2.1.88). Catalysed by 1-pyrroline-5-carboxylate dehydrogenase: BBI11_06820.
  L-1-Pyrroline-3-hydroxy-5-carboxylate => Hydroxyproline. Hydroxyproline + NAD+ <=> L-1-Pyrroline-3-hydroxy-5-carboxylate + NADH + H+ (R03291, EC 1.5.1.2). Catalysed by pyrroline-5-carboxylate reductase: BBI11_09230.
  L-1-Pyrroline-3-hydroxy-5-carboxylate => Hydroxyproline. Hydroxyproline + NADP+ <=> L-1-Pyrroline-3-hydroxy-5-carboxylate + NADPH + H+ (R03293, EC 1.5.1.2). Catalysed by pyrroline-5-carboxylate reductase: BBI11_09230.
  L-4-Hydroxyglutamate semialdehyde => L-erythro-4-Hydroxyglutamate. L-erythro-4-Hydroxyglutamate + NADH + H+ <=> L-4-Hydroxyglutamate semialdehyde + NAD+ + H2O (R05051, EC 1.2.1.88). Catalysed by 1-pyrroline-5-carboxylate dehydrogenase: BBI11_06820.
  L-erythro-4-Hydroxyglutamate => (4R)-4-Hydroxy-2-oxoglutarate. L-erythro-4-Hydroxyglutamate + 2-Oxoglutarate <=> (4R)-4-Hydroxy-2-oxoglutarate + L-Glutamate (R05052, EC 2.6.1.1). Catalysed by aspartate aminotransferase: BBI11_10040.
  L-erythro-4-Hydroxyglutamate => (4R)-4-Hydroxy-2-oxoglutarate. D-Aspartate + (4R)-4-Hydroxy-2-oxoglutarate <=> Oxaloacetate + L-erythro-4-Hydroxyglutamate (R05053, EC 2.6.1.21). Catalysed by D-alanine transaminase: BBI11_07130.
  L-1-Pyrroline-3-hydroxy-5-carboxylate => L-erythro-4-Hydroxyglutamate. L-1-Pyrroline-3-hydroxy-5-carboxylate + NAD+ + 2 H2O <=> L-erythro-4-Hydroxyglutamate + NADH + H+ (R04444, EC 1.2.1.88). Catalysed by 1-pyrroline-5-carboxylate dehydrogenase: BBI11_06820.
  L-1-Pyrroline-3-hydroxy-5-carboxylate => L-erythro-4-Hydroxyglutamate. L-1-Pyrroline-3-hydroxy-5-carboxylate + NADP+ + 2 H2O <=> L-erythro-4-Hydroxyglutamate + NADPH + H+ (R04445, EC 1.2.1.88). Catalysed by 1-pyrroline-5-carboxylate dehydrogenase: BBI11_06820.
  Peptide => L-Proline. Peptide + H2O <=> L-Proline + Peptide (R00135, EC 3.4.11.5). Catalysed by proline iminopeptidase: BBI11_04705, BBI11_15755.

Name of this pathway: Arginine and proline metabolism - Planococcus maritimus
KEGG pathway pmat00330
Class: Metabolism > Amino acid metabolism

[Modules complete in this genome]
  Polyamine biosynthesis, arginine => agmatine => putrescine => spermidine (M00133)
  Proline biosynthesis, glutamate => proline (M00015)
  Proline degradation, proline => glutamate (M00970)
  Proline metabolism (M00972)
